# Lysine biosynthesis - Brassica oleracea (wild cabbage)
KEGG pathway boe00300
Organism: Brassica oleracea (wild cabbage) (Eukaryotes > Plants > Eudicots > Mustard family)
Projected from a reference pathway through KEGG orthologs, so not all of it need apply to this organism.
Class: Metabolism > Amino acid metabolism

Lysine biosynthesis, DAP aminotransferase pathway, aspartate => lysine (module M00527, complete in this genome):
1. L-Aspartate => 4-Phospho-L-aspartate. ATP + L-Aspartate <=> ADP + 4-Phospho-L-aspartate (R00480, EC 2.7.2.4). Catalysed by aspartate kinase: 106327270, 106322832, 106334256, 106318648; bifunctional aspartokinase / homoserine dehydrogenase 1: 106294858, 106305801.
2. 4-Phospho-L-aspartate => L-Aspartate 4-semialdehyde. L-Aspartate 4-semialdehyde + Orthophosphate + NADP+ <=> 4-Phospho-L-aspartate + NADPH + H+ (R02291, EC 1.2.1.11). Catalysed by aspartate-semialdehyde dehydrogenase: 106343849, 106311702.
3. L-Aspartate 4-semialdehyde => (2S,4S)-4-Hydroxy-2,3,4,5-tetrahydrodipicolinate. L-Aspartate 4-semialdehyde + Pyruvate <=> (2S,4S)-4-Hydroxy-2,3,4,5-tetrahydrodipicolinate + H2O (R10147, EC 4.3.3.7). Catalysed by 4-hydroxy-tetrahydrodipicolinate synthase: 106309680, 106341384, 106337532, 106342756.
4. (2S,4S)-4-Hydroxy-2,3,4,5-tetrahydrodipicolinate => 2,3,4,5-Tetrahydrodipicolinate. 2,3,4,5-Tetrahydrodipicolinate + NAD+ + H2O <=> (2S,4S)-4-Hydroxy-2,3,4,5-tetrahydrodipicolinate + NADH + H+ (R04198, EC 1.17.1.8). Catalysed by 4-hydroxy-tetrahydrodipicolinate reductase: 106328178, 106339520. Alternatively: 2,3,4,5-Tetrahydrodipicolinate + NADP+ + H2O <=> (2S,4S)-4-Hydroxy-2,3,4,5-tetrahydrodipicolinate + NADPH + H+ (R04199, EC 1.17.1.8). Catalysed by 4-hydroxy-tetrahydrodipicolinate reductase: 106328178, 106339520.
5. 2,3,4,5-Tetrahydrodipicolinate <=> LL-2,6-Diaminoheptanedioate. LL-2,6-Diaminoheptanedioate + 2-Oxoglutarate <=> 2,3,4,5-Tetrahydrodipicolinate + L-Glutamate + H2O (R07613, EC 2.6.1.83). Catalysed by LL-diaminopimelate aminotransferase: 106332882, 106334809, 106295275.
6. LL-2,6-Diaminoheptanedioate <=> meso-2,6-Diaminoheptanedioate (R02735, EC 5.1.1.7). Catalysed by diaminopimelate epimerase: 106339351, 106296631, 106309120.
7. meso-2,6-Diaminoheptanedioate => L-Lysine. meso-2,6-Diaminoheptanedioate <=> L-Lysine + CO2 (R00451, EC 4.1.1.20). Catalysed by diaminopimelate decarboxylase: 106336396, 106319375.

Further reactions:
* L-Homoserine <=> L-Aspartate 4-semialdehyde. L-Homoserine + NAD+ <=> L-Aspartate 4-semialdehyde + NADH + H+ (R01773, EC 1.1.1.3). Catalysed by bifunctional aspartokinase / homoserine dehydrogenase 1: 106294858, 106305801.
* L-Homoserine <=> L-Aspartate 4-semialdehyde. L-Homoserine + NADP+ <=> L-Aspartate 4-semialdehyde + NADPH + H+ (R01775, EC 1.1.1.3). Catalysed by bifunctional aspartokinase / homoserine dehydrogenase 1: 106294858, 106305801.

Compounds on the reference map, across all species:
Acetyl-CoA; 2-Oxoglutarate; L-Lysine; L-Aspartate; L-Homoserine; 2-Oxoadipate; L-Aspartate 4-semialdehyde; N6-(L-1,3-Dicarboxypropyl)-L-lysine; LL-2,6-Diaminoheptanedioate; meso-2,6-Diaminoheptanedioate; L-2-Aminoadipate; (R)-2-Hydroxybutane-1,2,4-tricarboxylate; 4-Phospho-L-aspartate; L-2-Amino-6-oxoheptanedioate; 2,3,4,5-Tetrahydrodipicolinate; (Z)-But-1-ene-1,2,4-tricarboxylate; L-2-Aminoadipate 6-semialdehyde; N6-Acetyl-LL-2,6-diaminoheptanedioate; N-Succinyl-LL-2,6-diaminoheptanedioate; N-Succinyl-2-L-amino-6-oxoheptanedioate; UDP-N-acetylmuramoyl-L-alanyl-gamma-D-glutamyl-meso-2,6-diaminopimelate; UDP-N-acetylmuramoyl-L-alanyl-D-glutamyl-6-carboxy-L-lysyl-D-alanyl-D-alanine; alpha-Aminoadipoyl-S-acyl enzyme; N-Acetyl-L-2-amino-6-oxopimelate; L-2-Aminoadipate adenylate; Homoisocitrate; L-Pyrrolysine; LysW-gamma-L-alpha-aminoadipate; LysW-gamma-L-alpha-aminoadipyl 6-phosphate; LysW-gamma-L-alpha-aminoadipate 6-semialdehyde; LysW-gamma-L-lysine; (2S,4S)-4-Hydroxy-2,3,4,5-tetrahydrodipicolinate; (2R,3R)-3-Methylornithine; (2R,3R)-3-Methylornithinyl-N6-lysine; (2R,3R)-3-Methylglutamyl-5-semialdehyde-N6-lysine

Modules complete in this genome:
* Lysine biosynthesis, DAP aminotransferase pathway, aspartate => lysine (M00527)

Related pathways:
* Glycolysis / Gluconeogenesis; Citrate cycle (TCA cycle); Alanine, aspartate and glutamate metabolism; Glycine, serine and threonine metabolism; Lysine degradation; Pyruvate metabolism; Tropane, piperidine and pyridine alkaloid biosynthesis
